# Toll-like receptor signaling pathway - Leishmania enriettii
KEGG pathway lenr04620
Organism: Leishmania enriettii (Eukaryotes > Protists > Euglenozoa > Kinetoplasts)
Projected from a reference pathway through KEGG orthologs, so not all of it need apply to this organism.
Class: Organismal Systems > Immune system

## Genes
- CUR178_04690 (94171905): phosphatidylinositol-4,5-bisphosphate 3-kinase catalytic subunit alpha/beta/delta [K00922; EC 2.7.1.153]
- CUR178_01901 (94169177): mitogen-activated protein kinase 1/3 [K04371; EC 2.7.11.24]
- CUR178_02942 (94170192): mitogen-activated protein kinase 1/3 [K04371; EC 2.7.11.24]
- CUR178_03202 (94170448): mitogen-activated protein kinase 1/3 [K04371; EC 2.7.11.24]
- CUR178_06505 (94173684): mitogen-activated protein kinase 1/3 [K04371; EC 2.7.11.24]
